Secondary metabolism > phenolics > flavonoid biosynthesis > isoflavonoids > 2-hydroxyisoflavanone dehydratase
Trochodendron aralioides, MapMan bin assignment (PLAZA 5.0)

Identifier: 9.2.2.9.2
Parent bin: Secondary metabolism > phenolics > flavonoid biosynthesis > isoflavonoids

Genes assigned to this bin (2):
- TAR376G0299
- TAR623G0594
